UDP-alpha-D-glucuronate biosynthesis in Pseudotamlana carrageenivorans

Class: Nucleotide-sugar biosynthesis. Proteins placed by automatic annotation (unreviewed entries).

Sub-pathway: UDP-alpha-D-glucuronate from UDP-alpha-D-glucose
Step 1 of 1: UDP-glucose 6-dehydrogenase (EC 1.1.1.22). Genes: C1A40_10425 (A0A2I7SIX2)
  UDP-alpha-D-glucose + 2 NAD(+) + H2O = UDP-alpha-D-glucuronate + 2 NADH + 3 H(+) [RHEA:23596]
